EMBL GEMs Corynebacterium capitovis DSM 44611: Transport
Organism: Corynebacterium capitovis DSM 44611
60 reactions and 36 genes.
The model file names no subsystems; reactions are grouped by the subsystem or pathway that their identifiers have in BiGG, VMH, KEGG or MetaCyc, so a group may be only a fragment of its pathway.

1. 4 aminobenzoate extracellular to cytosol
   4-Aminobenzoate [extracellular space] <=> 4-Aminobenzoate [cytosol]

2. N-Acetyl-D-glucosamine transport via PEP:Pyr PTS
   Phosphoenolpyruvate [cytosol] + N-Acetyl-D-glucosamine [extracellular space] => N-Acetyl-D-glucosamine 6-phosphate [cytosol] + Pyruvate [cytosol]

3. ACYSBMNt
   Acetyl-cystine-bimane [cytosol] <=> Acetyl-cystine-bimane [extracellular space]

4. L aspartate reversible transport via proton symport
   L-Aspartate [extracellular space] + H+ [extracellular space] <=> L-Aspartate [cytosol] + H+ [cytosol]
   Genes: WP_018017270.1

5. Beta Alanine transport in via proton symport
   Beta-Alanine [extracellular space] + H+ [extracellular space] => Beta-Alanine [cytosol] + H+ [cytosol]
   Genes: WP_018017880.1 or WP_018017881.1

6. BMNt
   Bimane [cytosol] <=> Bimane [extracellular space]

7. R R  butanediol transport
   R R 2 3 Butanediol [cytosol] <=> R R 2 3 Butanediol [extracellular space]

8. Calcium transport inout via proton antiporter
   Calcium [cytosol] + H+ [extracellular space] <=> H+ [cytosol] + Calcium [extracellular space]

9. Choline transport via ABC system
   ATP [cytosol] + H2O [cytosol] + Choline [extracellular space] => ADP [cytosol] + Choline [cytosol] + H+ [cytosol] + Phosphate [cytosol]
   Genes: WP_018017952.1 and WP_018017953.1 and WP_018017954.1 and WP_018017955.1

10. Citrulline reversible transport via proton symport
   H+ [extracellular space] + L-Citrulline [extracellular space] <=> L-Citrulline [cytosol] + H+ [cytosol]

11. Chloride transport via proton antiport (2:1) (periplasm)
   H+ [cytosol] + 2 Chloride [extracellular space] <=> 2 Chloride [cytosol] + H+ [extracellular space]

12. CMP transport inout via proton symport
   CMP [extracellular space] + H+ [extracellular space] <=> CMP [cytosol] + H+ [cytosol]

13. Cobalt (Co+2) transport via diffusion (extracellular to cytoplasm)
   Co2+ [cytosol] <=> Co2+ [extracellular space]
   Genes: WP_018017088.1

14. D-alanine transport via proton symport
   D-Alanine [extracellular space] + H+ [extracellular space] <=> D-Alanine [cytosol] + H+ [cytosol]
   Genes: WP_018016821.1 or WP_018018300.1

15. Dodecanoate transport via proton symport
   Dodecanoate (n-C12:0) [periplasm] + H+ [periplasm] => Dodecanoate (n-C12:0) [cytosol] + H+ [cytosol]

16. Iron (II) transport via ABC system
   ATP [cytosol] + H2O [cytosol] + Fe2+ [extracellular space] => ADP [cytosol] + Fe2+ [cytosol] + H+ [cytosol] + Phosphate [cytosol]
   Genes: WP_018016587.1

17. Ferric iron uptake, plasma membrane
   Fe3+ [extracellular space] => Fe3+ [cytosol]
   Genes: WP_018016553.1 and WP_018016554.1 and WP_018016555.1

18. Folate transport via proton simport
   H+ [extracellular space] + Folate [extracellular space] <=> H+ [cytosol] + Folate [cytosol]

19. D-fructose transport via PEP:Pyr PTS
   Phosphoenolpyruvate [cytosol] + D-Fructose [extracellular space] => D-Fructose 1-phosphate [cytosol] + Pyruvate [cytosol]
   Genes: WP_018016906.1

20. D-glucuronate transport via proton symport, reversible
   D-Glucuronate [extracellular space] + H+ [extracellular space] <=> D-Glucuronate [cytosol] + H+ [cytosol]

21. L-glutamine transport via ABC system, EC 3.6.3.21
   ATP [cytosol] + H2O [cytosol] + L-Glutamine [extracellular space] => ADP [cytosol] + L-Glutamine [cytosol] + H+ [cytosol] + Phosphate [cytosol]
   Genes: WP_018018170.1 and WP_018018171.1 and WP_018018172.1 and WP_051059748.1

22. L-glutamate transport via ABC system, EC 3.6.3.21
   ATP [cytosol] + H2O [cytosol] + L-Glutamate [extracellular space] => ADP [cytosol] + L-Glutamate [cytosol] + H+ [cytosol] + Phosphate [cytosol]
   Genes: WP_018017754.1 and WP_018017755.1

23. L glutamate transport via proton symport  reversible
   L-Glutamate [extracellular space] + H+ [extracellular space] <=> L-Glutamate [cytosol] + H+ [cytosol]
   Genes: WP_018017270.1

24. Na+/glutamate symport
   L-Glutamate [extracellular space] + Sodium [extracellular space] => L-Glutamate [cytosol] + Sodium [cytosol]
   Genes: WP_018017270.1

25. Glycine betaine transport via ABC system
   ATP [cytosol] + H2O [cytosol] + Glycine betaine [extracellular space] => ADP [cytosol] + Glycine betaine [cytosol] + H+ [cytosol] + Phosphate [cytosol]
   Genes: WP_018017952.1 and WP_018017953.1 and WP_018017954.1 and WP_018017955.1

26. Glycine betaine transport via proton symport, reversible
   Glycine betaine [extracellular space] + H+ [extracellular space] <=> Glycine betaine [cytosol] + H+ [cytosol]
   Genes: WP_018018020.1

27. Hexadecanoate transport via proton symport
   H+ [extracellular space] + Hexadecanoate (n-C16:0) [extracellular space] => H+ [cytosol] + Hexadecanoate (n-C16:0) [cytosol]

28. Ydroxyphenylacetate transport in via proton symporter
   H+ [extracellular space] + 4-Hydroxyphenylacetate [extracellular space] <=> H+ [cytosol] + 4-Hydroxyphenylacetate [cytosol]

29. Indoleacetaldehyde transport  extracellular
   Indole 3 acetaldehyde [cytosol] <=> Indole 3 acetaldehyde [extracellular space]

30. L isoleucine reversible transport via proton symport
   H+ [extracellular space] + L-Isoleucine [extracellular space] <=> H+ [cytosol] + L-Isoleucine [cytosol]
   Genes: WP_018016623.1

31. L leucine reversible transport via proton symport
   H+ [extracellular space] + L-Leucine [extracellular space] <=> H+ [cytosol] + L-Leucine [cytosol]
   Genes: WP_018016623.1

32. L-leucine transport in via sodium symport
   L-Leucine [periplasm] + Sodium [periplasm] <=> L-Leucine [cytosol] + Sodium [cytosol]
   Genes: WP_018016623.1

33. L LACt3
   L-Lactate [cytosol] + H+ [extracellular space] => H+ [cytosol] + L-Lactate [extracellular space]
   Genes: WP_051059712.1

34. MALTHPabc
   ATP [cytosol] + H2O [cytosol] + Maltoheptaose [extracellular space] => ADP [cytosol] + H+ [cytosol] + Maltoheptaose [cytosol] + Phosphate [cytosol]

35. Malate transport via diffusion (periplasm to cytosol)
   H+ [periplasm] + L-Malate [periplasm] <=> H+ [cytosol] + L-Malate [cytosol]

36. MAN1P transport inout via proton symport
   H+ [extracellular space] + D-Mannose 1-phosphate [extracellular space] <=> H+ [cytosol] + D-Mannose 1-phosphate [cytosol]

37. MAN6P transport inout via proton symport
   H+ [extracellular space] + D-Mannose 6-phosphate [extracellular space] <=> H+ [cytosol] + D-Mannose 6-phosphate [cytosol]

38. L-methionine transport via ABC system
   ATP [cytosol] + H2O [cytosol] + L-Methionine [extracellular space] => ADP [cytosol] + H+ [cytosol] + L-Methionine [cytosol] + Phosphate [cytosol]
   Genes: WP_018017579.1 and WP_018017580.1 and WP_018017582.1

39. Magnesium transport in/out via permease (no H+)
   Magnesium [extracellular space] => Magnesium [cytosol]
   Genes: WP_018017088.1 or WP_018017298.1

40. Manganese transport in via proton symport
   H+ [extracellular space] + Mn2+ [extracellular space] => H+ [cytosol] + Mn2+ [cytosol]

41. O-antigen unit (O5) translocase
   H+ [periplasm] + Undecaprenyl diphosphate galactose-rhamnose-mannose-abequose-acetyl [cytosol] => H+ [cytosol] + Undecaprenyl diphosphate galactose-rhamnose-mannose-abequose-acetyl [periplasm]

42. O-antigen unit (O5) translocase
   Undecaprenyl diphosphate galactose-rhamnose-mannose-abequose-acetyl [periplasm] => Undecaprenyl diphosphate galactose-rhamnose-mannose-abequose-acetyl [extracellular space]

43. Octadecanoate transport via proton symport
   H+ [periplasm] + Octadecanoate (n-C18:0) [periplasm] => H+ [cytosol] + Octadecanoate (n-C18:0) [cytosol]

44. Octadecenoate transport via proton symport
   H+ [periplasm] + Octadecenoate (n-C18:1) [periplasm] => H+ [cytosol] + Octadecenoate (n-C18:1) [cytosol]

45. Phosphate transport via ABC system, EC 3.6.3.27
   ATP [cytosol] + H2O [cytosol] + Phosphate [extracellular space] => ADP [cytosol] + H+ [cytosol] + 2 Phosphate [cytosol]
   Genes: WP_018018093.1

46. L-proline transport via ABC system
   ATP [cytosol] + H2O [cytosol] + L-Proline [extracellular space] => ADP [cytosol] + H+ [cytosol] + Phosphate [cytosol] + L-Proline [cytosol]
   Genes: WP_018017952.1 and WP_018017953.1 and WP_018017954.1 and WP_018017955.1

47. Raffinose transport in via proton symport
   H+ [extracellular space] + Raffinose [extracellular space] => H+ [cytosol] + Raffinose [cytosol]

48. L serine reversible transport via proton symport
   H+ [extracellular space] + L-Serine [extracellular space] <=> H+ [cytosol] + L-Serine [cytosol]
   Genes: WP_018017157.1

49. SKMt2
   H+ [extracellular space] + Shikimate [extracellular space] <=> H+ [cytosol] + Shikimate [cytosol]
   Genes: WP_018016531.1

50. Spermidine transport via ABC system, EC 3.6.3.31
   ATP [cytosol] + H2O [cytosol] + Spermidine [extracellular space] => ADP [cytosol] + H+ [cytosol] + Phosphate [cytosol] + Spermidine [cytosol]

51. Sulfur diffusion
   Sulfur [extracellular space] <=> Sulfur [cytosol]
   Genes: none (spontaneous)

52. Succinate efflux via proton symport
   H+ [cytosol] + Succinate [cytosol] => H+ [extracellular space] + Succinate [extracellular space]
   Genes: WP_018017173.1

53. Taurine transport via ABC system, EC 3.6.3.36
   ATP [cytosol] + H2O [cytosol] + Taurine [extracellular space] => ADP [cytosol] + H+ [cytosol] + Phosphate [cytosol] + Taurine [cytosol]

54. Thymine transport inout via proton symport
   H+ [extracellular space] + Thymine [extracellular space] <=> H+ [cytosol] + Thymine [cytosol]

55. L threonine reversible transport via proton symport
   H+ [extracellular space] + L-Threonine [extracellular space] <=> H+ [cytosol] + L-Threonine [cytosol]
   Genes: WP_018018121.1

56. Uracil transport in via proton symport
   H+ [extracellular space] + Uracil [extracellular space] => H+ [cytosol] + Uracil [cytosol]
   Genes: WP_026157035.1

57. L valine reversible transport via proton symport
   H+ [extracellular space] + L-Valine [extracellular space] <=> H+ [cytosol] + L-Valine [cytosol]
   Genes: WP_018016623.1

58. Zinc transport out via antiport
   Zinc [cytosol] + H+ [extracellular space] + Potassium [extracellular space] => H+ [cytosol] + Potassium [cytosol] + Zinc [extracellular space]
   Genes: WP_018017789.1

59. Copper transport via ABC system, EC 3.6.3.4
   ATP [cytosol] + H2O [cytosol] + Cu2+ [extracellular space] => ADP [cytosol] + Cu2+ [cytosol] + H+ [cytosol] + Phosphate [cytosol]
   Genes: WP_018017235.1

60. Copper export via ATPase, EC 3.6.3.4
   ATP [cytosol] + Cu2+ [cytosol] + H2O [cytosol] => ADP [cytosol] + H+ [cytosol] + Phosphate [cytosol] + Cu2+ [extracellular space]
   Genes: WP_018017235.1